Chlorophyll biosynthesis in Lichenicoccus roseus

Class: Porphyrin-containing compound metabolism. Proteins placed by automatic annotation (unreviewed entries).

Member: magnesium-protoporphyrin IX monomethyl ester (oxidative) cyclase (EC 1.14.13.81). Genes: acsF (FE263_02295, A0A5R9J8W6)
  Mg-protoporphyrin IX 13-monomethyl ester + 3 NADPH + 3 O2 + 2 H(+) = 3,8-divinyl protochlorophyllide a + 3 NADP(+) + 5 H2O [RHEA:33235]
Member: 3,8-divinyl protochlorophyllide a 8-vinyl-reductase (NADPH) (EC 1.3.1.75). Genes: FE263_04125 (A0A5R9JJ64)
  protochlorophyllide a + NADP(+) = 3,8-divinyl protochlorophyllide a + NADPH + H(+) [RHEA:48884]
